One subsystem of AGORA2 Slackia piriformis YIT 12062, a genome-scale metabolic model of Slackia piriformis YIT 12062, version 2.01: 15 reactions and 21 genes.

1. Adenosylhomocysteinase, EC 3.3.1.1
   S-Adenosyl-L-homocysteine + Water <-> Adenosine + L-homocysteine  (cytosol)
   Genes: g.27488.CDS.744

2. O-Acetyl-L-homoserine acetate-lyase, EC 2.5.1.49
   O-Acetyl-L-homoserine + Reduced thioredoxin + thiosulfate(2-) <-> Acetate + proton + L-homocysteine + Sulfite + Oxidized thioredoxin  (cytosol)
   Genes: 742818.3.peg.531 or 742818.3.peg.841

3. cysteine synthase (Thiosulfate), EC 2.5.1.47
   O-Acetyl-L-serine + Reduced thioredoxin + thiosulfate(2-) <-> Acetate + L-cysteine + proton + Sulfite + Oxidized thioredoxin  (cytosol)
   Genes: 742818.3.peg.363 or 742818.3.peg.56

4. Cystathionine Beta-Synthase, EC 4.2.1.22
   L-homocysteine + L-serine -> L-cystathionine + Water  (cytosol)
   Genes: 742818.3.363_5.peg or 742818.3.56_5.peg

5. Methionine Synthase, EC 2.1.1.13
   5-Methyltetrahydrofolate + L-homocysteine -> proton + L-methionine + 5,6,7,8-Tetrahydrofolate  (cytosol)
   Genes: 742818.3.238.peg

6. Methionine Adenosyltransferase, EC 2.5.1.6
   ATP + Water + L-methionine -> S-Adenosyl-L-methionine + hydrogenphosphate + Diphosphate  (cytosol)
   Genes: g.27488.CDS.911

7. 5 methyltetrahydropteroyltriglutamate homocysteine S methyltransferase, EC 2.1.1.14
   5 Methyltetrahydropteroyltri L glutamate + L-homocysteine -> L-methionine + Tetrahydropteroyltri L glutamate  (cytosol)
   Genes: 742818.3.1840_20.peg

8. S-adenosylhomocysteine nucleosidase reversible, EC 3.2.2.9
   S-Adenosyl-L-homocysteine + Water <-> Adenine + S-Ribosyl-L-homocysteine  (cytosol)
   Genes: g.27488.CDS.1400 and g.27488.CDS.1400

9. S-ribosylhomocysteine cleavage enzyme, EC 4.4.1.21
   S-Ribosyl-L-homocysteine -> 4,5-dihydroxy-2,3-pentanedione + L-homocysteine  (cytosol)
   Genes: g.27488.CDS.1377

10. O-acetylhomoserine (thiol)-lyase, EC 2.5.1.49
   O-Acetyl-L-homoserine + Hydrogen sulfide -> Acetate + proton + L-homocysteine  (cytosol)
   Genes: 742818.3.531.peg or 742818.3.841.peg

11. homoserine O-succinyltransferase, EC 2.3.1.46
   L-homoserine + Succinyl-CoA -> Coenzyme A + O-Succinyl-L-homoserine  (cytosol)
   Genes: 742818.3.532.peg

12. O-succinylhomoserine lyase (H2S), irreversible, EC 4.2.99.9
   Hydrogen sulfide + O-Succinyl-L-homoserine -> proton + L-homocysteine + Succinate  (cytosol)
   Genes: g.27488.CDS.162 or g.27488.CDS.246

13. 3-Mercaptolactate:NAD+ Oxidoreductase, EC 1.1.1.27
   3-Mercaptolactate + Nicotinamide adenine dinucleotide <-> proton + 3-mercaptopyruvate + Nicotinamide adenine dinucleotide - reduced  (cytosol)
   Genes: g.27488.CDS.367 or g.27488.CDS.857

14. Serine acetyltransferase (EC 2.3.1.30)
   Acetyl-CoA + L-serine -> O-Acetyl-L-serine + Coenzyme A  (cytosol)
   Genes: 742818.3.1679_3.peg or 742818.3.300_1.peg

15. cysteine synthase, EC 2.5.1.47
   O-Acetyl-L-serine + Hydrogen sulfide -> Acetate + L-cysteine + proton  (cytosol)
   Genes: 742818.3.363_5.peg or 742818.3.56_5.peg

Genes: g.27488.CDS.744, g.27488.CDS.1400, 742818.3.531.peg, 742818.3.841.peg, 742818.3.peg.531, 742818.3.peg.841, 742818.3.363_5.peg, 742818.3.56_5.peg, 742818.3.peg.363, 742818.3.peg.56, 742818.3.532.peg, g.27488.CDS.367, g.27488.CDS.857, g.27488.CDS.911, 742818.3.238.peg, 742818.3.1840_20.peg, g.27488.CDS.1377, 742818.3.1679_3.peg, 742818.3.300_1.peg, g.27488.CDS.162, g.27488.CDS.246

Subsystem: Methionine and cysteine metabolism